Folate Metabolism in Brevibacterium album DSM 18261
Subsystem of EMBL GEMs Brevibacterium album DSM 18261, a genome-scale metabolic model of Brevibacterium album DSM 18261. It holds 10 reactions and 13 genes.
The model file names no subsystems; reactions are grouped by the subsystem or pathway that their identifiers have in BiGG, VMH, KEGG or MetaCyc, so a group may be only a fragment of its pathway.

- Glycolaldehyde + H2O + NAD+ → Glycolate + 2 H+ + NADH in the cytosol. Glycolaldehyde dehydrogenase (EC 1.2.1.21), encoded by WP_029089822.1 or WP_035280231.1 or WP_035280718.1 or WP_051297973.1.
- ATP + 2 Amino 4 hydroxy 6 hydroxymethyl 7 8 dihydropteridine → AMP + H+ + 2 Amino 4 hydroxy 6 hydroxymethyl 7 8 dihydropteridine diphosphate in the cytosol. 2-amino-4-hydroxy-6-hydroxymethyldihydropteridine diphosphokinase, encoded by WP_029090358.1.
- 4-Aminobenzoate + 2 Amino 4 hydroxy 6 hydroxymethyl 7 8 dihydropteridine diphosphate → Dihydropteroate + Diphosphate in the cytosol. Dihydropteroate synthase (EC 2.5.1.15), encoded by WP_051297668.1 or WP_084500418.1.
- 10-Formyltetrahydrofolate + H2O → Formate + H+ + 5,6,7,8-Tetrahydrofolate in the cytosol. Formyltetrahydrofolate deformylase (EC 3.5.1.10), encoded by WP_029088259.1.
- ATP + Formate + 5,6,7,8-Tetrahydrofolate → 10-Formyltetrahydrofolate + ADP + Phosphate in the cytosol. Formate-tetrahydrofolate ligase (EC 6.3.4.3), encoded by WP_029088110.1.
- H2O + 5,10-Methenyltetrahydrofolate ⇌ 10-Formyltetrahydrofolate + H+ in the cytosol. Methenyltetrahydrofolate cyclohydrolase (EC 3.5.4.9), encoded by WP_029088110.1 or WP_051298120.1.
- Glycine + NAD+ + 5,6,7,8-Tetrahydrofolate → CO2 + 5,10-Methylenetetrahydrofolate + NADH + Ammonium in the cytosol. Glycine Cleavage System (EC 2.1.2.10), encoded by WP_029088710.1.
- 5,10-Methylenetetrahydrofolate + NADP+ ⇌ 5,10-Methenyltetrahydrofolate + NADPH in the cytosol. Methylenetetrahydrofolate dehydrogenase (NADP) (EC 1.5.1.5), encoded by WP_051298120.1.
- 5,10-Methylenetetrahydrofolate + NAD+ → 5,10-Methenyltetrahydrofolate + NADH in the cytosol. Methylenetetrahydrofolate dehydrogenase  NAD (EC 1.5.1.15), encoded by WP_051298120.1.
- 2 H+ + 5,10-Methylenetetrahydrofolate + NADPH → 5-Methyltetrahydrofolate + NADP+ in the cytosol. 5 10 methylenetetrahydrofolatereductase  NADPH (EC 1.5.1.20), encoded by WP_029088590.1 or WP_051297371.1.

Genes: WP_051297668.1, WP_084500418.1, WP_029088259.1, WP_029088110.1, WP_029089822.1, WP_035280231.1, WP_035280718.1, WP_051297973.1, WP_029088710.1, WP_029090358.1, WP_051298120.1, WP_029088590.1, WP_051297371.1